AGORA2 Salmonella enterica subsp enterica serovar Agona str 01 O 05: Vitamin B6 metabolism
Organism: Salmonella enterica subsp enterica serovar Agona str 01 O 05
14 reactions and 19 genes.

- D-Erythrose 4-phosphate + Water + Nicotinamide adenine dinucleotide <-> 4-Phospho-D-erythronate + 2 proton + Nicotinamide adenine dinucleotide - reduced in the cytosol. Erythrose 4-phosphate dehydrogenase (EC 1.2.1.72), encoded by (SA01_RS20855 or SA01_RS19515) or (WP_000218338.1 or SA01_RS08255). MetaNetX MNXR1822.
- 4-Phospho-D-erythronate + Nicotinamide adenine dinucleotide <-> proton + Nicotinamide adenine dinucleotide - reduced + 2-Oxo-3-hydroxy-4-phosphobutanoate in the cytosol. Erythronate 4-phosphate (4per) dehydrogenase (EC 1.1.1.290), encoded by SA01_RS12780 or WP_000699178.1. MetaNetX MNXR4160.
- L-glutamate + 2-Oxo-3-hydroxy-4-phosphobutanoate <-> 2-Oxoglutarate + O-Phospho-4-hydroxy-L-threonine in the cytosol. O-Phospho-4-hydroxy-L-threonine:2-oxoglutarate aminotransferase (EC 2.6.1.52), encoded by SA01_RS18860. MetaNetX MNXR32039.
- Water + O-Phospho-4-hydroxy-L-threonine -> 4-Hydroxy-L-threonine + hydrogenphosphate in the cytosol. 4-Hydroxy-L-threonine synthase (EC 4.2.3.1), encoded by SA01_RS23405 or WP_000781110.1. MetaNetX MNXR239.
- Nicotinamide adenine dinucleotide + O-Phospho-4-hydroxy-L-threonine <-> 2-Amino-3-oxo-4-phosphonooxybutyrate + proton + Nicotinamide adenine dinucleotide - reduced in the cytosol. NAD-dependent threonine 4-phosphate dehydrogenase (EC 1.1.1.262), encoded by (WP_000448751.1 or SA01_RS25290 or SA01_RS08655) or (WP_000448751.1 or SA01_RS08655 or SA01_RS25290). MetaNetX MNXR85368.
- 2-Amino-3-oxo-4-phosphonooxybutyrate + proton -> 3-Amino-2-oxopropyl phosphate + Carbon dioxide in the cytosol. 4-hydroxythreonine-4-phosphate dehydrogenase (EC 1.1.1.262), encoded by SA01_RS08655 or SA01_RS25290 or WP_000448751.1. MetaNetX MNXR85587.
- 3-Amino-2-oxopropyl phosphate + 1-deoxy-D-xylulose 5-phosphate -> 2 Water + proton + Pyridoxine 5-phosphate + hydrogenphosphate in the cytosol. pyridoxine 5-phosphate synthase (EC 2.6.99.2), encoded by WP_000818962.1 or SA01_RS11605. MetaNetX MNXR8716.
- O2 + Pyridoxine 5-phosphate -> Hydrogen peroxide + Pyridoxal 5-phosphate in the cytosol. Pyridoxine 5-Phosphate Oxidase (EC 1.4.3.5), encoded by SA01_RS09535. MetaNetX MNXR4138.
- Nicotinamide adenine dinucleotide + Pyridoxine 5-phosphate -> proton + Nicotinamide adenine dinucleotide - reduced + Pyridoxal 5-phosphate in the cytosol. pyridoxine 5-phosphate oxidase (anaerboic (EC 1.4.3.5), no gene assigned.
- Nicotinamide adenine dinucleotide + O-Phospho-4-hydroxy-L-threonine <-> 3-Amino-2-oxopropyl phosphate + Carbon dioxide + Nicotinamide adenine dinucleotide - reduced in the cytosol. 4-(phosphonooxy)threonine:NAD oxidoreductase, encoded by SA01_RS08655 or SA01_RS25290 or WP_000448751.1.
- ATP + Pyridoxamine -> ADP + proton + Pyridoxamine 5-phosphate in the cytosol. Pyridoxamine Kinase (EC 2.7.1.35), encoded by (SA01_RS09545 or SA01_RS12305) or (SA01_RS23400 or WP_000241685.1). Rhea 25107; KEGG R02493; MetaNetX MNXR103357.
- Water + O2 + Pyridoxamine 5-phosphate -> Hydrogen peroxide + Ammonium + Pyridoxal 5-phosphate in the cytosol. Pyridoxamine 5-Phosphate Oxidase (EC 1.4.3.5), encoded by SA01_RS09535. MetaNetX MNXR84084.
- ATP + Pyridoxal -> ADP + proton + Pyridoxal 5-phosphate in the cytosol. Pyridoxal Kinase (EC 2.7.1.35), encoded by (SA01_RS09545 or SA01_RS12305) or (SA01_RS23400 or WP_000241685.1). Rhea 10227; KEGG R00174; MetaNetX MNXR103361.
- ATP + Pyridoxine -> ADP + proton + Pyridoxine 5-phosphate in the cytosol. Pyridoxine Kinase (EC 2.7.1.35), encoded by (SA01_RS09545 or SA01_RS12305) or (SA01_RS23400 or WP_000241685.1). Rhea 25111; KEGG R01909; MetaNetX MNXR103362.

Genes: SA01_RS23405, WP_000781110.1, SA01_RS08655, SA01_RS25290, WP_000448751.1, SA01_RS20855, SA01_RS19515, WP_000218338.1, SA01_RS08255, SA01_RS18860, SA01_RS09535, WP_000818962.1, SA01_RS11605, SA01_RS12780, WP_000699178.1, SA01_RS09545, SA01_RS12305, SA01_RS23400, WP_000241685.1